Cationic antimicrobial peptide (CAMP) resistance - Fulvitalea axinellae
KEGG pathway fax01503
Organism: Fulvitalea axinellae (Prokaryotes > Bacteria > Bacteroidota > Fulvitalea)
The steps and any description are KEGG's general ones. This genome's genes are matched to them by orthology.
Class: Human Diseases > Drug resistance: antimicrobial

Cationic antimicrobial peptides (CAMPs) play an important role in host defense against microbial infection and are key components of the innate immune response. These are found among all classes of life ranging from prokaryotes to humans. In addition to the natural peptides, thousands of synthetic variants have been produced. CAMPs weaken the integrity of the bacterial inner and outer membranes and subsequently kill bacterial cells. On the other hand, bacteria have developed a number of mechanisms against CAMPs. These resistance mechanisms include decreased affinity to CAMPs by substitution of anionic cell surface constituents with cationic molecules; biosynthesis and crosslinking of cell envelope components; external trapping mechanisms that bind or neutralize the CAMPs by direct secretion of proteins, or the release of CAMPs binding molecules from the host cell surface; membrane efflux pumps; and production of peptidases.

Interactions and regulation (reference wiring, genes placed by orthology)
- FUAX_16700 [acrA] group (FUAX_16700 [acrA], FUAX_29300 [acrA], FUAX_30590 [acrA], FUAX_30740 [acrA], FUAX_39620 [acrA], FUAX_42290 [acrA], FUAX_42810 [acrA], FUAX_43820 [acrA], FUAX_48830 [acrA]) binds acrB5 group (acrB5, FUAX_16710 [acrB], FUAX_19060 [acrB], FUAX_29290 [acrB], FUAX_30730 [acrB], FUAX_42800 [acrB], FUAX_43830 [acrB], FUAX_48820 [acrB]).
- The complex of FUAX_16700 [acrA] group + acrB5 group binds oprM group (oprM, FUAX_11620 [tolC], FUAX_15140 [tolC], FUAX_16690 [tolC], FUAX_19040 [tolC], FUAX_20330 [tolC], FUAX_26250 [tolC], FUAX_29270 [tolC], FUAX_30750 [tolC], FUAX_34470 [tolC], FUAX_36030 [tolC], FUAX_39000 [tolC], FUAX_39610 [tolC], FUAX_42280 [tolC], FUAX_43810 [tolC], FUAX_48320 [tolC], FUAX_49250 [tolC]).
- lpxA activates KDO2-lipid A.

Genes
- lpxA (FUAX_14070): acyl-[acyl-carrier-protein]--UDP-N-acetylglucosamine O-acyltransferase [K00677; EC 2.3.1.129]
- FUAX_03940: hypothetical protein [K01448; EC 3.5.1.28]
- FUAX_05940: hypothetical protein [K01448; EC 3.5.1.28]
- FUAX_16700: RND transporter [K03585]
- FUAX_29300: cation efflux system protein [K03585]
- FUAX_30590: cation efflux system protein [K03585]
- FUAX_30740: hemolysin D [K03585]
- FUAX_39620: MexH family multidrug efflux RND transporter periplasmic adaptor subunit [K03585]
- FUAX_42290: multidrug resistance protein [K03585]
- FUAX_42810: RND transporter [K03585]
- FUAX_43820: MexH family multidrug efflux RND transporter periplasmic adaptor subunit [K03585]
- FUAX_48830: hemolysin D [K03585]
- FUAX_11620: transporter [K12340]
- FUAX_15140: membrane protein [K12340]
- FUAX_16690: transporter [K12340]
- FUAX_19040: cation efflux system protein [K12340]
- FUAX_20330: membrane protein [K12340]
- FUAX_26250: transporter [K12340]
- FUAX_29270: membrane protein [K12340]
- FUAX_30750: membrane protein [K12340]
- FUAX_34470: hypothetical protein [K12340]
- FUAX_36030: membrane protein [K12340]
- FUAX_39000: transporter [K12340]
- FUAX_39610: transporter [K12340]
- FUAX_42280: RND transporter [K12340]
- FUAX_43810: transporter [K12340]
- FUAX_48320: hypothetical protein [K12340]
- FUAX_49250: membrane protein [K12340]
- oprM (FUAX_51220): RND transporter [K12340]
- FUAX_16710: multidrug transporter AcrB [K18138]
- FUAX_19060: multidrug transporter AcrB [K18138]
- FUAX_29290: cation transporter [K18138]
- FUAX_30730: acriflavine resistance protein B [K18138]
- acrB5 (FUAX_42300): multidrug transporter AcrB [K18138]
- FUAX_42800: multidrug transporter AcrB [K18138]
- FUAX_43830: multidrug ABC transporter [K18138]
- FUAX_48820: multidrug transporter AcrB [K18138]
